A KEGG organism pathway
Organism: Malus sylvestris (European crab apple) (Eukaryotes > Plants > Eudicots > Rose family)
The steps and any description are KEGG's general ones. This genome's genes are matched to them by orthology.

Reaction sequence 1:
1. Phytyl diphosphate + Homogentisate => 2-Methyl-6-phytylquinol. Phytyl diphosphate + Homogentisate <=> 2-Methyl-6-phytylquinol + Diphosphate + CO2 (R07500, EC 2.5.1.115). Catalysed by homogentisate phytyltransferase / homogentisate geranylgeranyltransferase: 126597472, 126631858, 126607906.
2. 2-Methyl-6-phytylquinol => 2,3-Dimethyl-5-phytylquinol. 2-Methyl-6-phytylquinol + S-Adenosyl-L-methionine <=> 2,3-Dimethyl-5-phytylquinol + S-Adenosyl-L-homocysteine (R07501, EC 2.1.1.295). Catalysed by MPBQ/MSBQ methyltransferase: 126597382, 126589576, 126617207, 126608335.
3. 2,3-Dimethyl-5-phytylquinol <=> gamma-Tocopherol (R07502, EC 5.5.1.24). Catalysed by tocopherol cyclase: 126604527, 126633257.
4. gamma-Tocopherol => alpha-Tocopherol. S-Adenosyl-L-methionine + gamma-Tocopherol <=> S-Adenosyl-L-homocysteine + alpha-Tocopherol (R07236, EC 2.1.1.95). Catalysed by tocopherol O-methyltransferase: 126600160.
5. From the product of step 1: 2-Methyl-6-phytylquinol <=> delta-Tocopherol (R07503, EC 5.5.1.24). Catalysed by tocopherol cyclase: 126604527, 126633257.
6. delta-Tocopherol => beta-Tocopherol. delta-Tocopherol + S-Adenosyl-L-methionine <=> beta-Tocopherol + S-Adenosyl-L-homocysteine (R07504, EC 2.1.1.95). Catalysed by tocopherol O-methyltransferase: 126600160.
7. From the substrate of step 1: Geranylgeranyl diphosphate + Homogentisate => 6-Geranylgeranyl-2-methylbenzene-1,4-diol. Geranylgeranyl diphosphate + Homogentisate <=> Diphosphate + 6-Geranylgeranyl-2-methylbenzene-1,4-diol + CO2 (R10708, EC 2.5.1.116). Catalysed by homogentisate phytyltransferase / homogentisate geranylgeranyltransferase: 126597472, 126631858, 126607906.
8. 6-Geranylgeranyl-2-methylbenzene-1,4-diol => 6-Geranylgeranyl-2,3-dimethylbenzene-1,4-diol. S-Adenosyl-L-methionine + 6-Geranylgeranyl-2-methylbenzene-1,4-diol <=> S-Adenosyl-L-homocysteine + 6-Geranylgeranyl-2,3-dimethylbenzene-1,4-diol (R10710, EC 2.1.1.295). Catalysed by MPBQ/MSBQ methyltransferase: 126597382, 126589576, 126617207, 126608335.
9. 6-Geranylgeranyl-2,3-dimethylbenzene-1,4-diol => gamma-Tocotrienol. gamma-Tocotrienol <=> 6-Geranylgeranyl-2,3-dimethylbenzene-1,4-diol (R10624, EC 5.5.1.24). Catalysed by tocopherol cyclase: 126604527, 126633257.
10. gamma-Tocotrienol => alpha-Tocotrienol. S-Adenosyl-L-methionine + gamma-Tocotrienol <=> S-Adenosyl-L-homocysteine + alpha-Tocotrienol (R10491, EC 2.1.1.95). Catalysed by tocopherol O-methyltransferase: 126600160.
11. From the product of step 7: 6-Geranylgeranyl-2-methylbenzene-1,4-diol => delta-Tocotrienol. delta-Tocotrienol <=> 6-Geranylgeranyl-2-methylbenzene-1,4-diol (R10623, EC 5.5.1.24). Catalysed by tocopherol cyclase: 126604527, 126633257.
12. delta-Tocotrienol => beta-Tocotrienol. S-Adenosyl-L-methionine + delta-Tocotrienol <=> S-Adenosyl-L-homocysteine + beta-Tocotrienol (R10492, EC 2.1.1.95). Catalysed by tocopherol O-methyltransferase: 126600160.

Reaction sequence 2 (genes listed for only part of it):
1. Chorismate <=> Isochorismate (R01717, EC 5.4.4.2). Catalysed by menaquinone-specific isochorismate synthase: LOC126627209 (126627209); isochorismate synthase / 2-succinyl-5-enolpyruvyl-6-hydroxy-3-cyclohexene-1-carboxylate synthase / 2-succinyl-6-hydroxy-2,4-cyclohexadiene-1-carboxylate synthase / o-succinylbenzoate synthase: PHYLLO (126608834).
2. Isochorismate => 2-Succinyl-5-enolpyruvyl-6-hydroxy-3-cyclohexene-1-carboxylate. Isochorismate + 2-Oxoglutarate <=> 2-Succinyl-5-enolpyruvyl-6-hydroxy-3-cyclohexene-1-carboxylate + CO2 (R08165, EC 2.2.1.9). Catalysed by isochorismate synthase / 2-succinyl-5-enolpyruvyl-6-hydroxy-3-cyclohexene-1-carboxylate synthase / 2-succinyl-6-hydroxy-2,4-cyclohexadiene-1-carboxylate synthase / o-succinylbenzoate synthase: PHYLLO.
3. 2-Succinyl-5-enolpyruvyl-6-hydroxy-3-cyclohexene-1-carboxylate => (1R,6R)-6-Hydroxy-2-succinylcyclohexa-2,4-diene-1-carboxylate. 2-Succinyl-5-enolpyruvyl-6-hydroxy-3-cyclohexene-1-carboxylate <=> (1R,6R)-6-Hydroxy-2-succinylcyclohexa-2,4-diene-1-carboxylate + Pyruvate (R08166, EC 4.2.99.20). Catalysed by isochorismate synthase / 2-succinyl-5-enolpyruvyl-6-hydroxy-3-cyclohexene-1-carboxylate synthase / 2-succinyl-6-hydroxy-2,4-cyclohexadiene-1-carboxylate synthase / o-succinylbenzoate synthase: PHYLLO.
4. (1R,6R)-6-Hydroxy-2-succinylcyclohexa-2,4-diene-1-carboxylate => 2-Succinylbenzoate. 2-Succinylbenzoate + H2O <=> (1R,6R)-6-Hydroxy-2-succinylcyclohexa-2,4-diene-1-carboxylate (R04031, EC 4.2.1.113). Catalysed by isochorismate synthase / 2-succinyl-5-enolpyruvyl-6-hydroxy-3-cyclohexene-1-carboxylate synthase / 2-succinyl-6-hydroxy-2,4-cyclohexadiene-1-carboxylate synthase / o-succinylbenzoate synthase: PHYLLO.
5. 2-Succinylbenzoate => 2-Succinylbenzoyl-CoA. ATP + 2-Succinylbenzoate + CoA <=> AMP + Diphosphate + 2-Succinylbenzoyl-CoA (R04030, EC 6.2.1.26). Catalysed by o-succinylbenzoate---CoA ligase: AAE14 (126587696).
6. 2-Succinylbenzoyl-CoA <=> 1,4-Dihydroxy-2-naphthoyl-CoA. 2-Succinylbenzoyl-CoA <=> 1,4-Dihydroxy-2-naphthoyl-CoA + H2O (R07263, EC 4.1.3.36). Catalysed by naphthoate synthase: ECHID (126607945), 126596531.
7. 1,4-Dihydroxy-2-naphthoyl-CoA => 1,4-Dihydroxy-2-naphthoate. 1,4-Dihydroxy-2-naphthoyl-CoA + H2O <=> 1,4-Dihydroxy-2-naphthoate + CoA (R07262, EC 3.1.2.28). Catalysed by 1,4-dihydroxy-2-naphthoyl-CoA hydrolase: 126607563, 126596389, 126596390.
8. 1,4-Dihydroxy-2-naphthoate => 2-Carboxy-1,4-naphthoquinone. Reaction R12254. No gene is listed for this step.
9. 2-Carboxy-1,4-naphthoquinone + Phytyl diphosphate => 2-Phytyl-1,4-naphthoquinone. Phytyl diphosphate + 2-Carboxy-1,4-naphthoquinone <=> 2-Phytyl-1,4-naphthoquinone + Diphosphate + CO2 (R12255, EC 2.5.1.130). Catalysed by 2-carboxy-1,4-naphthoquinone phytyltransferase: ABC4 (126585594).
10. 2-Phytyl-1,4-naphthoquinone => Demethylphylloquinol. 2-Phytyl-1,4-naphthoquinone + NADPH + H+ <=> Demethylphylloquinol + NADP+ (R11061, EC 1.6.5.12). Catalysed by demethylphylloquinone reductase: NDC1 (126617742).
11. Demethylphylloquinol => Phylloquinol. Demethylphylloquinol + S-Adenosyl-L-methionine <=> Phylloquinol + S-Adenosyl-L-homocysteine (R04994, EC 2.1.1.329). Catalysed by demethylphylloquinol methyltransferase: 126607968.

Reaction sequence 3:
1. Homogentisate + all-trans-Nonaprenyl diphosphate => 2-Methyl-6-solanyl-1,4-benzoquinol. Homogentisate + all-trans-Nonaprenyl diphosphate <=> 2-Methyl-6-solanyl-1,4-benzoquinol + Diphosphate + CO2 (R08782, EC 2.5.1.117). Catalysed by homogentisate solanesyltransferase: 126600879, 126594281.
2. 2-Methyl-6-solanyl-1,4-benzoquinol => Plastoquinol-9. S-Adenosyl-L-methionine + 2-Methyl-6-solanyl-1,4-benzoquinol <=> S-Adenosyl-L-homocysteine + Plastoquinol-9 (R10709, EC 2.1.1.295). Catalysed by MPBQ/MSBQ methyltransferase: 126597382, 126589576, 126617207, 126608335.

Reaction sequence 4 (genes listed for only part of it):
1. 4-Hydroxybenzoate + all-trans-Polyprenyl diphosphate => 4-Hydroxy-3-polyprenylbenzoate. all-trans-Polyprenyl diphosphate + 4-Hydroxybenzoate <=> 4-Hydroxy-3-polyprenylbenzoate + Diphosphate (R05000, EC 2.5.1.39). Catalysed by 4-hydroxybenzoate polyprenyltransferase: 126588831, 126588832, 126588833, 126603735.
2. 4-Hydroxy-3-polyprenylbenzoate => 3,4-Dihydroxy-5-polyprenylbenzoate. 4-Hydroxy-3-polyprenylbenzoate + 2 Reduced [2Fe-2S] ferredoxin + Oxygen + 2 H+ <=> 3,4-Dihydroxy-5-polyprenylbenzoate + 2 Oxidized [2Fe-2S] ferredoxin + H2O (R08770, EC 1.14.15.45). Catalysed by 4-hydroxy-3-polyprenylbenzoate 5-hydroxylase / 2-methoxy-6-polyprenylphenol 4-hydroxylase: 126598321, 126626869.
3. 3,4-Dihydroxy-5-polyprenylbenzoate => 3-Methoxy-4-hydroxy-5-polyprenylbenzoate. 3,4-Dihydroxy-5-polyprenylbenzoate + S-Adenosyl-L-methionine <=> 3-Methoxy-4-hydroxy-5-polyprenylbenzoate + S-Adenosyl-L-homocysteine (R08771, EC 2.1.1.114). Catalysed by polyprenyldihydroxybenzoate methyltransferase / 3-demethylubiquinol 3-O-methyltransferase: 126612054, 126634126.
4. 3-Methoxy-4-hydroxy-5-polyprenylbenzoate => 2-Polyprenyl-6-methoxyphenol. 3-Methoxy-4-hydroxy-5-polyprenylbenzoate <=> 2-Polyprenyl-6-methoxyphenol + CO2 (R08772, EC 4.1.1.130). Catalysed by 4-hydroxy-3-methoxy-5-polyprenylbenzoate decarboxylase: 126594982, 126607418.
5. 2-Polyprenyl-6-methoxyphenol => 2-Methoxy-6-all-trans-polyprenyl-1,4-benzoquinol. 2-Polyprenyl-6-methoxyphenol + 2 Reduced [2Fe-2S] ferredoxin + Oxygen + 2 H+ <=> 2-Methoxy-6-all-trans-polyprenyl-1,4-benzoquinol + 2 Oxidized [2Fe-2S] ferredoxin + H2O (R13426, EC 1.14.15.46). Catalysed by 4-hydroxy-3-polyprenylbenzoate 5-hydroxylase / 2-methoxy-6-polyprenylphenol 4-hydroxylase: 126598321, 126626869.
6. 2-Methoxy-6-all-trans-polyprenyl-1,4-benzoquinol => 5-Methoxy-2-methyl-3-(all-trans-polyprenyl)benzene-1,4-diol. S-Adenosyl-L-methionine + 2-Methoxy-6-all-trans-polyprenyl-1,4-benzoquinol <=> S-Adenosyl-L-homocysteine + 5-Methoxy-2-methyl-3-(all-trans-polyprenyl)benzene-1,4-diol (R09737, EC 2.1.1.201). Catalysed by 2-methoxy-6-polyprenyl-1,4-benzoquinol methylase: 126616395, 126597002.
7. 5-Methoxy-2-methyl-3-(all-trans-polyprenyl)benzene-1,4-diol <=> 2-Polyprenyl-3-methyl-6-methoxy-1,4-benzoquinone. Reaction R13456. No gene is listed for this step.
8. 2-Polyprenyl-3-methyl-6-methoxy-1,4-benzoquinone => 2-Polyprenyl-3-methyl-5-hydroxy-6-methoxy-1,4-benzoquinone. Reaction R13408. No gene is listed for this step.
9. 2-Polyprenyl-3-methyl-5-hydroxy-6-methoxy-1,4-benzoquinone <=> Ubiquinone. 2-Polyprenyl-3-methyl-5-hydroxy-6-methoxy-1,4-benzoquinone + S-Adenosyl-L-methionine <=> Ubiquinone + S-Adenosyl-L-homocysteine (R08781, EC 2.1.1.64). Catalysed by polyprenyldihydroxybenzoate methyltransferase / 3-demethylubiquinol 3-O-methyltransferase: 126612054, 126634126.

Further reactions:
  Phylloquinone => Phylloquinol. Phylloquinone + NADH + H+ <=> Phylloquinol + NAD+ (R03816, EC 1.6.5.2). Catalysed by NAD(P)H dehydrogenase (quinone): LOC126599179 (126599179), LOC126587302 (126587302), LOC126587799 (126587799), LOC126615343 (126615343), LOC126588275 (126588275), LOC126617401 (126617401), LOC126603921 (126603921), LOC126624347 (126624347).
  Menaquinone => Menaquinol. Menaquinone + H+ + NADH <=> Menaquinol + NAD+ (R02964, EC 1.6.5.2). Catalysed by NAD(P)H dehydrogenase (quinone): LOC126599179, LOC126587302, LOC126587799, LOC126615343, LOC126588275, LOC126617401, LOC126603921, LOC126624347.
  L-Tyrosine => 3-(4-Hydroxyphenyl)pyruvate. L-Tyrosine + 2-Oxoglutarate <=> 3-(4-Hydroxyphenyl)pyruvate + L-Glutamate (R00734, EC 2.6.1.5). Catalysed by tyrosine aminotransferase: 126610961, 126610962, 126614344, 126588827.
  3-(4-Hydroxyphenyl)pyruvate => Homogentisate. 3-(4-Hydroxyphenyl)pyruvate + Oxygen <=> Homogentisate + CO2 (R02521, EC 1.13.11.27). Catalysed by 4-hydroxyphenylpyruvate dioxygenase: PDS1 (126611153).
  3-(4-Hydroxyphenyl)pyruvate => (R)-3-(4-Hydroxyphenyl)lactate. (R)-3-(4-Hydroxyphenyl)lactate + NAD+ <=> 3-(4-Hydroxyphenyl)pyruvate + NADH + H+ (R03337, EC 1.1.1.237). Catalysed by hydroxyphenylpyruvate reductase: 126610672.
  4-Coumarate => p-Coumaroyl-CoA. ATP + 4-Coumarate + CoA <=> AMP + Diphosphate + p-Coumaroyl-CoA (R01616, EC 6.2.1.12). Catalysed by 4-coumarate--CoA ligase: 126599487, 126599488, 126625942, 126600049, 126611212, 126628593, 126589549, 126616581, 126596367, 126596716, ACOS5 (126597086), 126625355.
  3-(4-Hydroxyphenyl)pyruvate => (R)-3-(4-Hydroxyphenyl)lactate. (R)-3-(4-Hydroxyphenyl)lactate + NADP+ <=> 3-(4-Hydroxyphenyl)pyruvate + NADPH + H+ (R03339, EC 1.1.1.237). Catalysed by hydroxyphenylpyruvate reductase: 126610672.
  2-Hexaprenyl-3-methyl-5-hydroxy-6-methoxy-1,4-benzoquinone => Ubiquinone. 2-Hexaprenyl-3-methyl-5-hydroxy-6-methoxy-1,4-benzoquinone + S-Adenosyl-L-methionine <=> Ubiquinone-6 + S-Adenosyl-L-homocysteine (R02175, EC 2.1.1.64). Catalysed by polyprenyldihydroxybenzoate methyltransferase / 3-demethylubiquinol 3-O-methyltransferase: 126612054, 126634126.
  trans-Cinnamate => 4-Coumarate. trans-Cinnamate + [Reduced NADPH---hemoprotein reductase] + Oxygen <=> 4-Coumarate + [Oxidized NADPH---hemoprotein reductase] + H2O (R02253, EC 1.14.14.91). Catalysed by trans-cinnamate 4-monooxygenase: LOC126614664 (126614664), LOC126614665 (126614665), LOC126614666 (126614666), LOC126614668 (126614668), C4H (126589351).
  S-Adenosyl-L-methionine + 3-Demethylubiquinone-9 <=> S-Adenosyl-L-homocysteine + Ubiquinone-9 (R07235, EC 2.1.1.64). Catalysed by polyprenyldihydroxybenzoate methyltransferase / 3-demethylubiquinol 3-O-methyltransferase: 126612054, 126634126.
  2-Polyprenyl-6-methoxyphenol + Oxygen <=> 2-Polyprenyl-6-methoxy-1,4-benzoquinone + H2O (R08773, EC 1.14.13.-). Catalysed by 4-hydroxy-3-polyprenylbenzoate 5-hydroxylase / 2-methoxy-6-polyprenylphenol 4-hydroxylase: 126598321, 126626869.
  2-Polyprenyl-6-methoxy-1,4-benzoquinone + S-Adenosyl-L-methionine <=> 2-Polyprenyl-3-methyl-6-methoxy-1,4-benzoquinone + S-Adenosyl-L-homocysteine (R08774). Catalysed by 2-methoxy-6-polyprenyl-1,4-benzoquinol methylase: 126616395, 126597002.

Compounds on the reference map, across all species:
L-Tyrosine; 4-Hydroxybenzoate; p-Coumaroyl-CoA; Chorismate; Geranyl diphosphate; Geranylgeranyl diphosphate; Ubiquinol; trans-Cinnamate; Homogentisate; 4-Coumarate; Menaquinone; Isochorismate; 3-(4-Hydroxyphenyl)pyruvate; Phylloquinone; alpha-Tocopherol; gamma-Tocopherol; 2-Succinylbenzoate; 4-Hydroxybenzoyl-CoA; 2-Succinylbenzoyl-CoA; Phylloquinol; 1,4-Dihydroxy-2-naphthoate; (R)-3-(4-Hydroxyphenyl)lactate; 4-(beta-D-Glucosyloxy)benzoate; all-trans-Nonaprenyl diphosphate; Phytyl diphosphate; 2-Polyprenylphenol; (1R,6R)-6-Hydroxy-2-succinylcyclohexa-2,4-diene-1-carboxylate; Menaquinol; all-trans-Polyprenyl diphosphate; 4-Hydroxy-3-polyprenylbenzoate; Vitamin K1 epoxide; Spirodilactone; Geranylhydroquinone; 2-Phytyl-1,4-naphthoquinone; delta-Tocopherol; beta-Tocopherol; alpha-Tocotrienol; beta-Tocotrienol; gamma-Tocotrienol; delta-Tocotrienol; 1,4-Dihydroxy-2-naphthoyl-CoA; 2-Methyl-6-phytylquinol; 2,3-Dimethyl-5-phytylquinol; 2-Succinyl-5-enolpyruvyl-6-hydroxy-3-cyclohexene-1-carboxylate; Plastoquinol-9; Futalosine; Dehypoxanthine futalosine; Cyclic dehypoxanthine futalosine; 1,4-Dihydroxy-6-naphthoate; Shikonin; 2-Polyprenyl-6-hydroxyphenol; 2-Polyprenyl-6-methoxyphenol; 3,4-Dihydroxy-5-polyprenylbenzoate; 3-Methoxy-4-hydroxy-5-polyprenylbenzoate; 2-Methyl-6-solanyl-1,4-benzoquinol; Geranyl-hydroxybenzoate; 3''-Hydroxy-geranylhydroquinone; Deoxyshikonin; Dihydroechinofuran; Dihydroshikonofuran; Demethylmenaquinol; 2-Methoxy-6-all-trans-polyprenyl-1,4-benzoquinol; 5-Methoxy-2-methyl-3-(all-trans-polyprenyl)benzene-1,4-diol; 2,3-Epoxymenaquinone; 6-Geranylgeranyl-2-methylbenzene-1,4-diol; 6-Geranylgeranyl-2,3-dimethylbenzene-1,4-diol; 3-[(1-Carboxyvinyl)oxy]benzoate; 6-Amino-6-deoxyfutalosine; Demethylphylloquinol; 3-Demethylubiquinol; 2-Carboxy-1,4-naphthoquinone

Name of this pathway: Ubiquinone and other terpenoid-quinone biosynthesis - Malus sylvestris (European crab apple)
KEGG pathway msyl00130
Class: Metabolism > Metabolism of cofactors and vitamins

Ubiquinone (UQ), also called coenzyme Q, and plastoquinone (PQ) are electron carriers in oxidative phosphorylation and photosynthesis, respectively. The quinoid nucleus of ubiquinone is derived from the shikimate pathway; 4-hydroxybenzoate is directly formed from chorismate in bacteria, while it can be formed from either chorismate or tyrosine in yeast. The following biosynthesis of terpenoid moiety involves reactions of prenylation, decarboxylation, and three hydroxylations alternating with three methylations. The order of these reactions are somewhat different between bacteria and yeast. Phylloquinone (vitamin K1), menaquinone (vitamin K2), and tocopherol (vitamin E) are fat-soluble vitamins. Phylloquinone is a compound present in all photosynthetic plants serving as a cofactor for photosystem I-mediated electron transport. Menaquinone is an obligatory component of the electron-transfer pathway in bacteria.

Modules complete in this genome:
  Tocopherol/tocotorienol biosynthesis, homogentisate + phytyl/geranylgeranyl-PP => tocopherol/tocotorienol (M00112)
  Phylloquinone biosynthesis, chorismate (+ phytyl-PP) => phylloquinol (M00932)
  Plastoquinone biosynthesis, homogentisate + solanesyl-PP => plastoquinol (M00933)

Related pathways:
  Oxidative phosphorylation; Phenylalanine, tyrosine and tryptophan biosynthesis; Terpenoid backbone biosynthesis; Phenylpropanoid biosynthesis
